Glycolysis in Rohdeia mirabilis

Class: Carbohydrate degradation. Proteins placed by automatic annotation (unreviewed entries).

Sub-pathway: D-glyceraldehyde 3-phosphate and glycerone phosphate from D-glucose
Step 2 of 4: glucose-6-phosphate isomerase (EC 5.3.1.9). Genes: pgi (Pla163_09700, A0A518CXB4)
  alpha-D-glucose 6-phosphate = beta-D-fructose 6-phosphate [RHEA:11816]
Step 3 of 4: diphosphate--fructose-6-phosphate 1-phosphotransferase (EC 2.7.1.90). Genes: pfkA1 (Pla163_27720, A0A518D2D2)
  beta-D-fructose 6-phosphate + diphosphate = beta-D-fructose 1,6-bisphosphate + phosphate + H(+) [RHEA:13613]
Step 3 of 4: 6-phosphofructokinase (EC 2.7.1.11). Genes: pfp (Pla163_19070, A0A518D012)
  beta-D-fructose 6-phosphate + ATP = beta-D-fructose 1,6-bisphosphate + ADP + H(+) [RHEA:16109]
Step 4 of 4: fructose-bisphosphate aldolase (EC 4.1.2.13). Genes: fda (Pla163_21530, A0A518D0P9)
  beta-D-fructose 1,6-bisphosphate = D-glyceraldehyde 3-phosphate + dihydroxyacetone phosphate [RHEA:14729]

Sub-pathway: D-glyceraldehyde 3-phosphate from glycerone phosphate
Step 1 of 1: triose-phosphate isomerase (EC 5.3.1.1). Genes: tpiA (Pla163_34120, A0A518D445)
  D-glyceraldehyde 3-phosphate = dihydroxyacetone phosphate [RHEA:18585]

Sub-pathway: pyruvate from D-glyceraldehyde 3-phosphate
Step 2 of 5: phosphoglycerate kinase (EC 2.7.2.3). Genes: pgk (Pla163_19040, A0A518CZY7)
  (2R)-3-phosphoglycerate + ATP = (2R)-3-phospho-glyceroyl phosphate + ADP [RHEA:14801]
Step 3 of 5: phosphoglycerate mutase (2,3-diphosphoglycerate-dependent) (EC 5.4.2.11); phosphoglycerate mutase (2,3-diphosphoglycerate-independent) (EC 5.4.2.12). Genes: gpmI (Pla163_07510, A0A518CWP1)
  (2R)-2-phosphoglycerate = (2R)-3-phosphoglycerate [RHEA:15901]
Step 4 of 5: phosphopyruvate hydratase (EC 4.2.1.11). Genes: eno (Pla163_17490, A0A518CZI4)
  (2R)-2-phosphoglycerate = phosphoenolpyruvate + H2O [RHEA:10164]
Step 5 of 5: pyruvate kinase (EC 2.7.1.40). Genes: pyk (Pla163_07230, A0A518CWN2)
  pyruvate + ATP = phosphoenolpyruvate + ADP + H(+) [RHEA:18157]
